# Arginine and proline metabolism - Spiribacter sp. 2438
KEGG pathway spiz00330
Organism: Spiribacter sp. 2438 (Prokaryotes > Bacteria > other Gammaproteobacteria > Spiribacter)
Genes are placed on KEGG's reference pathway by orthology. The organism may not use every step.
Class: Metabolism > Amino acid metabolism

## Proline biosynthesis, glutamate => proline (module M00015, complete in this genome)
1. L-Glutamate => L-Glutamyl 5-phosphate. ATP + L-Glutamate <=> ADP + L-Glutamyl 5-phosphate (R00239, EC 2.7.2.11). Catalysed by glutamate 5-kinase: GJ672_07575.
2. L-Glutamyl 5-phosphate => L-Glutamate 5-semialdehyde. L-Glutamate 5-semialdehyde + Orthophosphate + NADP+ <=> L-Glutamyl 5-phosphate + NADPH + H+ (R03313, EC 1.2.1.41). Catalysed by glutamate-5-semialdehyde dehydrogenase: GJ672_08120.
3. L-Glutamate 5-semialdehyde <=> (S)-1-Pyrroline-5-carboxylate. L-Glutamate 5-semialdehyde <=> (S)-1-Pyrroline-5-carboxylate + H2O (R03314). Non-enzymatic.
4. (S)-1-Pyrroline-5-carboxylate <=> L-Proline. L-Proline + NADP+ <=> (S)-1-Pyrroline-5-carboxylate + NADPH + H+ (R01251, EC 1.5.1.2). Catalysed by pyrroline-5-carboxylate reductase: GJ672_01625.

## Further reactions
N4-Acetylaminobutanal => 4-Acetamidobutanoate. N4-Acetylaminobutanal + NAD+ + H2O <=> 4-Acetamidobutanoate + NADH + H+ (R05050, EC 1.2.1.3). Catalysed by aldehyde dehydrogenase (NAD+): GJ672_05470.
(S)-1-Pyrroline-5-carboxylate <=> L-Proline. L-Proline + NAD+ <=> (S)-1-Pyrroline-5-carboxylate + NADH + H+ (R01248, EC 1.5.1.2). Catalysed by pyrroline-5-carboxylate reductase: GJ672_01625.
4-Aminobutyraldehyde => 4-Aminobutanoate. 4-Aminobutyraldehyde + NADP+ + H2O <=> 4-Aminobutanoate + NADPH + H+ (R01986, EC 1.2.1.3). Catalysed by aldehyde dehydrogenase (NAD+): GJ672_05470.
4-Aminobutyraldehyde => 4-Aminobutanoate. 4-Aminobutyraldehyde + NAD+ + H2O <=> 4-Aminobutanoate + NADH + H+ (R02549, EC 1.2.1.3). Catalysed by aldehyde dehydrogenase (NAD+): GJ672_05470.
Creatinine <=> Creatine. Creatinine + H2O <=> Creatine (R01884, EC 3.5.2.10). Catalysed by creatinine amidohydrolase: GJ672_06885.
L-1-Pyrroline-3-hydroxy-5-carboxylate => Hydroxyproline. Hydroxyproline + NAD+ <=> L-1-Pyrroline-3-hydroxy-5-carboxylate + NADH + H+ (R03291, EC 1.5.1.2). Catalysed by pyrroline-5-carboxylate reductase: GJ672_01625.
L-1-Pyrroline-3-hydroxy-5-carboxylate => Hydroxyproline. Hydroxyproline + NADP+ <=> L-1-Pyrroline-3-hydroxy-5-carboxylate + NADPH + H+ (R03293, EC 1.5.1.2). Catalysed by pyrroline-5-carboxylate reductase: GJ672_01625.
L-erythro-4-Hydroxyglutamate => (4R)-4-Hydroxy-2-oxoglutarate. L-erythro-4-Hydroxyglutamate + 2-Oxoglutarate <=> (4R)-4-Hydroxy-2-oxoglutarate + L-Glutamate (R05052, EC 2.6.1.1). Catalysed by aspartate aminotransferase: GJ672_03565.
L-erythro-4-Hydroxyglutamate => (4R)-4-Hydroxy-2-oxoglutarate. D-Aspartate + (4R)-4-Hydroxy-2-oxoglutarate <=> Oxaloacetate + L-erythro-4-Hydroxyglutamate (R05053, EC 2.6.1.21). Catalysed by D-alanine transaminase: GJ672_07040.

## Modules complete in this genome
Proline biosynthesis, glutamate => proline (M00015)
